Target: D630003M21Rik
Organism: Mus musculus (translated from human by orthology)
Identifier: Q8BWG4
Protein name: Uncharacterized protein KIAA1755 homolog

Regulation collected from pathway and interaction resources:
Ar (Androgen receptor) regulates transcription of D630003M21Rik [HTRIdb; PMID 20610535]